A KEGG organism pathway
Organism: Ruditapes philippinarum (Manila clam) (Eukaryotes > Animals > other Protostomes > Mollusks)
Projected from a reference pathway through KEGG orthologs, so not all of it need apply to this organism.

## Interactions and regulation (reference wiring, genes placed by orthology)
- 132719227 [PEX7] is linked to 132722514 [PEX5]/132760510 [PEX5] (relation type not given).
- 132722514 [PEX5]/132760510 [PEX5] is linked to 132736719 [PEX14] (relation type not given).
- 132757670 [PEX13] is linked to 132736719 [PEX14] (relation type not given).

## Genes
- 132722316: peroxisomal membrane protein PEX16-like [K13335]
- 132758377: peroxisomal membrane protein PEX16-like [K13335]
- 132740877: peroxisomal biogenesis factor 3-like [K13336]
- 132745511: peroxisomal biogenesis factor 19-like [K13337]
- 132753613: LOW QUALITY PROTEIN: ATP-binding cassette sub-family [K05677; EC 7.6.2.4]
- member: 1-like isoform X1 [K05676, K05677; EC 7.6.2.4, 7.6.2.4]
- (ALD),: member 2 [EC:7.6.2.4]
- 132716771: peroxisomal ATPase PEX1-like [K13338; EC 3.6.4.-]
- 132743558: peroxisome assembly protein 26-like [K13340]
- 132719227: peroxisomal targeting signal 2 receptor-like [K13341]
- 132722514: peroxisomal targeting signal 1 receptor-like isoform X1 [K13342]
- 132760510: peroxisomal targeting signal 1 receptor-like [K13342]
- 132736719: peroxisomal membrane protein PEX14-like [K13343]
- 132757670: peroxisomal membrane protein PEX13-like [K13344]
- 132754829: peroxisome assembly protein 12-like [K13345]
- 132721230: peroxisome biogenesis factor 10-like [K13346; EC 2.3.2.27]
- 132735748: peroxisome biogenesis factor 2-like [K06664; EC 2.3.2.27, 2.3.2.36]
- 132735270: peroxisomal membrane protein 2-like [K13347]
- 132753944: peroxisomal membrane protein 2-like [K13347]
- 132714652: protein Mpv17-like isoform X1 [K13348]
- 132724714: mpv17-like protein 2 [K13348]
- 132737674: mpv17-like protein 2 [K13348]
- 132759144: mpv17-like protein 2 [K13348]
- 132746674: mpv17-like protein [K13349]
- 132751278: mpv17-like protein [K13349]
- 132716535: peroxisomal membrane protein 4-like [K13350]
- 132715174: peroxisomal membrane protein 11B-like [K13352]
- 132715261: peroxisomal membrane protein 11B-like [K13352]
- 132718836: peroxisomal membrane protein 11C-like [K13353]
- 132725222: peroxisomal membrane protein 11C-like [K13353]
- 132721397: peroxisomal membrane protein PMP34-like [K13354]
- 132760561: 2-hydroxyacyl-CoA lyase 1-like [K12261; EC 4.1.2.63]
- 132728155: alpha-methylacyl-CoA racemase-like [K01796; EC 5.1.99.4]
- 132748970: alpha-methylacyl-CoA racemase-like [K01796; EC 5.1.99.4]
- 132754947: phytanoyl-CoA dioxygenase, peroxisomal-like [K00477; EC 1.14.11.18]
- 132720360: peroxisomal acyl-coenzyme [K00232; EC 1.3.3.6]
- 132721384: peroxisomal acyl-coenzyme [K00232; EC 1.3.3.6]
- 132722212: peroxisomal acyl-coenzyme [K00232; EC 1.3.3.6]
- 132734147: peroxisomal acyl-coenzyme [K00232; EC 1.3.3.6]
- 132756802: peroxisomal acyl-coenzyme [K00232; EC 1.3.3.6]
- 132760661: peroxisomal acyl-coenzyme [K00232; EC 1.3.3.6]
- 132750164: peroxisomal multifunctional enzyme type 2-like isoform X1 [K12405; EC 1.1.1.-, 4.2.1.107, 4.2.1.119]
- 132726396: sterol carrier protein 2-like [K08764; EC 2.3.1.176]
- 132744866: sterol carrier protein 2-like [K08764; EC 2.3.1.176]
- 132748206: sterol carrier protein 2-like [K08764; EC 2.3.1.176]
- 132748431: sterol carrier protein 2-like [K08764; EC 2.3.1.176]
- 132733646: acyl-coenzyme [K00659; EC 2.3.1.65, 3.1.2.27, 3.1.2.2]
- 132733647: acyl-coenzyme [K00659; EC 2.3.1.65, 3.1.2.27, 3.1.2.2]
- 132737676: bile acid-CoA:amino acid N-acyltransferase-like [K00659; EC 2.3.1.65, 3.1.2.27, 3.1.2.2]
- 132751977: peroxisomal bifunctional enzyme-like [K07514; EC 4.2.1.17, 1.1.1.35, 5.3.3.8]
- 132720965: 3-ketoacyl-CoA thiolase A, peroxisomal-like [K07513; EC 2.3.1.16]
- 132737925: peroxisomal 2,4-dienoyl-CoA reductase [(3E)-enoyl-CoA-producing]-like [K13237; EC 1.3.1.124]
- 132733852: delta(3,5)-Delta(2,4)-dienoyl-CoA isomerase, mitochondrial-like [K12663; EC 5.3.3.21]
- 132750867: ATP-binding cassette sub-family [K05676; EC 7.6.2.4]
- 132741079: lysosomal cobalamin transporter ABCD4-like isoform X1 [K05678; EC 7.6.2.8]
- 132716988: long-chain fatty acid transport protein 2-like [K08746; EC 6.2.1.-, 6.2.1.3]
- 132716989: long-chain fatty acid transport protein 2-like [K08746; EC 6.2.1.-, 6.2.1.3]
- 132734556: long-chain fatty acid transport protein 2-like [K08746; EC 6.2.1.-, 6.2.1.3]
- 132734570: long-chain fatty acid transport protein 2-like [K08746; EC 6.2.1.-, 6.2.1.3]
- 132718275: long-chain-fatty-acid--CoA ligase 4-like [K01897; EC 6.2.1.3]
- 132719795: long-chain-fatty-acid--CoA ligase 1-like isoform X1 [K01897; EC 6.2.1.3]
- 132721924: long-chain-fatty-acid--CoA ligase 1-like [K01897; EC 6.2.1.3]
- 132727033: long-chain-fatty-acid--CoA ligase 1-like [K01897; EC 6.2.1.3]
- 132733041: long-chain-fatty-acid--CoA ligase 4-like [K01897; EC 6.2.1.3]
- 132743773: long-chain-fatty-acid--CoA ligase 1-like [K01897; EC 6.2.1.3]
- 132743774: long-chain-fatty-acid--CoA ligase 1-like [K01897; EC 6.2.1.3]
- 132718126: peroxisomal trans-2-enoyl-CoA reductase-like [K07753; EC 1.3.1.38]
- 132752879: enoyl-CoA delta isomerase 2-like [K13239; EC 5.3.3.8]
- 132759993: uncharacterized Nudix hydrolase NudL-like [K17879; EC 3.6.1.77]
- 132727699: NAD-capped RNA hydrolase NUDT12-like [K03426; EC 3.6.1.22]
- 132741376: acyl-coenzyme [K13355; EC 3.6.1.77]
- 132741378: LOW QUALITY PROTEIN: acyl-coenzyme [K13355; EC 3.6.1.77]
- 132713755: acyl-coenzyme [K11992; EC 3.1.2.27]
- 132747938: acyl-coenzyme [K11992; EC 3.1.2.27]
- 132723993: carnitine O-acetyltransferase-like isoform X1 [K00624; EC 2.3.1.7]
- 132744273: LOW QUALITY PROTEIN: carnitine O-acetyltransferase-like [K00624; EC 2.3.1.7]
- 132712915: peroxisomal carnitine O-octanoyltransferase-like isoform X1 [K05940; EC 2.3.1.137]
- 132756042: malonyl-CoA decarboxylase, mitochondrial-like [K01578; EC 4.1.1.9]
- 132759181: dihydroxyacetone phosphate acyltransferase-like [K00649; EC 2.3.1.42]
- 132714962: alkyldihydroxyacetonephosphate synthase, peroxisomal-like [K00803; EC 2.5.1.26]
- 132717623: fatty acyl-CoA reductase 1-like [K13356; EC 1.2.1.84]
- 132754435: fatty acyl-CoA reductase 1-like [K13356; EC 1.2.1.84]
- 132735902: mevalonate kinase-like [K00869; EC 2.7.1.36]
- 132736225: mevalonate kinase-like [K00869; EC 2.7.1.36]
- 132713382: phosphomevalonate kinase-like isoform X1 [K13273; EC 2.7.4.2]
- 132748887: alanine--glyoxylate aminotransferase-like [K00830; EC 2.6.1.44, 2.6.1.45, 2.6.1.51]
- 132717161: D-aspartate oxidase-like [K00272; EC 1.4.3.1]
- 132721618: D-aspartate oxidase-like [K00272; EC 1.4.3.1]
- 132723299: D-aspartate oxidase-like isoform X1 [K00272; EC 1.4.3.1]
- 132725194: D-aspartate oxidase-like [K00272; EC 1.4.3.1]
- 132722469: isocitrate dehydrogenase [NADP], mitochondrial-like [K00031; EC 1.1.1.42]
- 132734268: isocitrate dehydrogenase [NADP] cytoplasmic-like [K00031; EC 1.1.1.42]
- 132751580: peroxisomal sarcosine oxidase-like [K00306; EC 1.5.3.1, 1.5.3.7]
- 132751587: peroxisomal sarcosine oxidase-like [K00306; EC 1.5.3.1, 1.5.3.7]
- 132724793: hydroxymethylglutaryl-CoA lyase, mitochondrial-like [K01640; EC 4.1.3.4]
- 132749767: hydroxymethylglutaryl-CoA lyase, mitochondrial-like [K01640; EC 4.1.3.4]
- 132727126: catalase-like isoform X1 [K03781; EC 1.11.1.6]
- 132729302: peroxiredoxin-5, mitochondrial-like [K11187; EC 1.11.1.24]
- 132729334: peroxiredoxin-5, mitochondrial-like [K11187; EC 1.11.1.24]
- 132735455: superoxide dismutase [Cu-Zn]-like [K04565; EC 1.15.1.1]
- 132735761: superoxide dismutase [Cu-Zn]-like [K04565; EC 1.15.1.1]
- 132737865: uncharacterized protein LOC132737865 [K04565; EC 1.15.1.1]
- 132740731: superoxide dismutase [Cu-Zn]-like [K04565; EC 1.15.1.1]
- 132745263: uncharacterized protein LOC132745263 [K04565; EC 1.15.1.1]
- 132756296: uncharacterized protein LOC132756296 [K04565; EC 1.15.1.1]
- 132743261: superoxide dismutase [Mn], mitochondrial-like [K04564; EC 1.15.1.1]
- 132714136: peroxiredoxin-2-like isoform X1 [K13279; EC 1.11.1.24]
- 132721786: glutathione S-transferase kappa 1-like [K13299; EC 2.5.1.18]
- 132715800: xanthine dehydrogenase-like [K00106; EC 1.17.1.4, 1.17.3.2]
- 132717420: xanthine dehydrogenase/oxidase-like [K00106; EC 1.17.1.4, 1.17.3.2]
- 132730649: xanthine dehydrogenase-like [K00106; EC 1.17.1.4, 1.17.3.2]
- 132740917: LOW QUALITY PROTEIN: xanthine dehydrogenase/oxidase-like [K00106; EC 1.17.1.4, 1.17.3.2]
- 132741753: xanthine dehydrogenase/oxidase-like [K00106; EC 1.17.1.4, 1.17.3.2]
- 132752622: xanthine dehydrogenase/oxidase-like [K00106; EC 1.17.1.4, 1.17.3.2]
- 132752826: uncharacterized protein LOC132752826 [K00106; EC 1.17.1.4, 1.17.3.2]
- 132756187: xanthine dehydrogenase-like [K00106; EC 1.17.1.4, 1.17.3.2]
- 132758938: uncharacterized protein LOC132758938 [K00106; EC 1.17.1.4, 1.17.3.2]
- 132759647: uncharacterized protein LOC132759647 [K00106; EC 1.17.1.4, 1.17.3.2]
- 132714634: dehydrogenase/reductase SDR family member 4-like [K11147; EC 1.1.-.-]
- 132733025: dehydrogenase/reductase SDR family member 4-like [K11147; EC 1.1.-.-]
- 132733026: dehydrogenase/reductase SDR family member 4-like [K11147; EC 1.1.-.-]
- 132733027: dehydrogenase/reductase SDR family member 4-like [K11147; EC 1.1.-.-]

This pathway is Peroxisome - Ruditapes philippinarum (Manila clam).
KEGG pathway rphi04146
Class: Cellular Processes > Transport and catabolism

Peroxisomes are essential organelles that play a key role in redox signalling and lipid homeostasis. They contribute to many crucial metabolic processes such as fatty acid oxidation, biosynthesis of ether lipids and free radical detoxification. The biogenesis of peroxisomes starts with the early peroxins PEX3, PEX16 and PEX19 and proceeds via several steps. The import of membrane proteins into peroxisomes needs PEX19 for recognition, targeting and insertion via docking at PEX3. Matrix proteins in the cytosol are recognized by peroxisomal targeting signals (PTS) and transported to the docking complex at the peroxisomal membrane. Peroxisomes' deficiencies lead to severe and often fatal inherited peroxisomal disorders (PD). PDs are usually classified in two groups. The first group is disorders of peroxisome biogenesis which include Zellweger syndrome, and the second group is single peroxisomal enzyme deficiencies.

## Related pathways
- Fatty acid degradation; Purine metabolism; Glycerophospholipid metabolism; Ether lipid metabolism; Retinol metabolism; Terpenoid backbone biosynthesis
